# Homologous recombination - Rhizobium indicum
KEGG pathway rii03440
Organism: Rhizobium indicum (Prokaryotes > Bacteria > Alphaproteobacteria > Rhizobium)
Genes are placed on KEGG's reference pathway by orthology. The organism may not use every step.
Class: Genetic Information Processing > Replication and repair

Homologous recombination (HR) is essential for the accurate repair of DNA double-strand breaks (DSBs), potentially lethal lesions. HR takes place in the late S-G2 phase of the cell cycle and involves the generation of a single-stranded region of DNA, followed by strand invasion, formation of a Holliday junction, DNA synthesis using the intact strand as a template, branch migration and resolution. It is investigated that RecA/Rad51 family proteins play a central role. The breast cancer susceptibility protein Brca2 and the RecQ helicase BLM (Bloom syndrome mutated) are tumor suppressors that maintain genome integrity, at least in part, through HR.

## Genes
- recJ (FFM53_002675): single-stranded-DNA-specific exonuclease RecJ [K07462; EC 3.1.-.-]
- FFM53_001605: single-stranded DNA-binding protein [K03111]
- recF (FFM53_012540): DNA replication/repair protein RecF [K03629]
- recO (FFM53_005440): DNA repair protein RecO [K03584]
- recR (FFM53_012635): recombination protein RecR [K06187]
- recA (FFM53_000345): recombinase RecA [K03553]
- polA (FFM53_012485): DNA polymerase I [K02335; EC 2.7.7.7]
- ruvA (FFM53_017280): Holliday junction branch migration protein RuvA [K03550]
- ruvB (FFM53_017265): Holliday junction branch migration DNA helicase RuvB [K03551; EC 5.6.2.4]
- ruvC (FFM53_017285): crossover junction endodeoxyribonuclease RuvC [K01159; EC 3.1.21.10]
- recG (FFM53_001700): ATP-dependent DNA helicase RecG [K03655; EC 5.6.2.4]
- dnaE (FFM53_004315): DNA polymerase III subunit alpha [K02337; EC 2.7.7.7]
- FFM53_011610: DNA polymerase III subunit beta [K02338; EC 2.7.7.7]
- FFM53_012620: DNA polymerase III subunit gamma/tau [K02343; EC 2.7.7.7]
- FFM53_013365: DNA polymerase III subunit delta [K02340; EC 2.7.7.7]
- FFM53_001225: DNA polymerase III subunit delta' [K02341; EC 2.7.7.7]
- dnaQ (FFM53_013300): DNA polymerase III subunit epsilon [K02342; EC 2.7.7.7]
- FFM53_020950: 3'-5' exonuclease [K02342; EC 2.7.7.7]
- FFM53_030490: 3'-5' exonuclease [K02342; EC 2.7.7.7]
- FFM53_005145: DNA polymerase III subunit chi [K02339; EC 2.7.7.7]
- FFM53_014950: primosomal protein N' [K04066; EC 5.6.2.4]
